L-proline biosynthesis in Salinicoccus sediminis

Class: Amino-acid biosynthesis. Proteins placed by automatic annotation (unreviewed entries).

Sub-pathway: L-glutamate 5-semialdehyde from L-glutamate
Step 1 of 2: glutamate 5-kinase (EC 2.7.2.11). Genes: proB (WN59_12600, A0A0M2SDU0)
  L-glutamate + ATP = L-glutamyl 5-phosphate + ADP [RHEA:14877]
Step 2 of 2: glutamate-5-semialdehyde dehydrogenase (EC 1.2.1.41). Genes: proA (WN59_12605, A0A0M2SJY6)
  L-glutamate 5-semialdehyde + phosphate + NADP(+) = L-glutamyl 5-phosphate + NADPH + H(+) [RHEA:19541]

Sub-pathway: L-glutamate 5-semialdehyde from L-ornithine
Step 1 of 1: ornithine aminotransferase (EC 2.6.1.13). Genes: rocD (WN59_10785, A0A0M2SH71)
  a 2-oxocarboxylate + L-ornithine = L-glutamate 5-semialdehyde + an L-alpha-amino acid [RHEA:13877]

Sub-pathway: L-proline from L-glutamate 5-semialdehyde
Step 1 of 1: pyrroline-5-carboxylate reductase (EC 1.5.1.2). Genes: proC (WN59_11325, A0A0M2SL81)
  L-proline + NAD(+) = (S)-1-pyrroline-5-carboxylate + NADH + 2 H(+) [RHEA:14105]
  L-proline + NADP(+) = (S)-1-pyrroline-5-carboxylate + NADPH + 2 H(+) [RHEA:14109]
